Organism: Novipirellula artificiosorum. Proteins placed by automatic annotation (unreviewed entries).

Sub-pathway: pyridoxine 5'-phosphate from D-erythrose 4-phosphate
Step 3 of 5: phosphoserine transaminase (EC 2.6.1.52). Genes: serC (Poly41_04900, A0A5C6E147)
  O-phospho-L-serine + 2-oxoglutarate = 3-phosphooxypyruvate + L-glutamate [RHEA:14329]
  4-(phosphooxy)-L-threonine + 2-oxoglutarate = (R)-3-hydroxy-2-oxo-4-phosphooxybutanoate + L-glutamate [RHEA:16573]
Step 5 of 5: pyridoxine 5'-phosphate synthase (EC 2.6.99.2). Genes: pdxJ (Poly41_07780, A0A5C6E4G7)
  3-amino-2-oxopropyl phosphate + 1-deoxy-D-xylulose 5-phosphate = pyridoxine 5'-phosphate + phosphate + 2 H2O + H(+) [RHEA:15265]

Pathway: pyridoxine 5'-phosphate biosynthesis (cofactor biosynthesis) in Novipirellula artificiosorum.
